Base excision repair - Streptomyces phaeoluteigriseus
KEGG pathway sphw03410
Organism: Streptomyces phaeoluteigriseus (Prokaryotes > Bacteria > Actinomycetota > Streptomyces)
Derived from the reference map by orthology, which does not show that the pathway is active here.
Class: Genetic Information Processing > Replication and repair

## Genes
- nth (NFX46_01770): endonuclease III [K10773; EC 3.2.2.-, 4.2.99.18]
- NFX46_25520: uracil-DNA glycosylase [K03648; EC 3.2.2.27]
- ung (NFX46_27105): uracil-DNA glycosylase [K03648; EC 3.2.2.27]
- NFX46_02590: A/G-specific adenine glycosylase [K03575; EC 3.2.2.31]
- NFX46_29570: DNA-3-methyladenine glycosylase [K03652; EC 3.2.2.21]
- NFX46_13635: Fpg/Nei family DNA glycosylase [K10563; EC 3.2.2.23, 4.2.99.18]
- mutM (NFX46_07810): bifunctional DNA-formamidopyrimidine glycosylase/DNA-(apurinic or apyrimidinic site) lyase [K10563; EC 3.2.2.23, 4.2.99.18]
- NFX46_34090: Fpg/Nei family DNA glycosylase [K05522; EC 3.2.2.-, 4.2.99.18]
- NFX46_08645: DNA glycosylase [K05522; EC 3.2.2.-, 4.2.99.18]
- NFX46_10340: helix-turn-helix domain-containing protein [K13529; EC 3.2.2.21]
- NFX46_11010: helix-turn-helix domain-containing protein [K13529; EC 3.2.2.21]
- NFX46_05705: DNA-3-methyladenine glycosylase I [K01246; EC 3.2.2.20]
- mug (NFX46_26770): G/U mismatch-specific DNA glycosylase [K03649; EC 3.2.2.28]
- NFX46_30665: uracil-DNA glycosylase [K21929; EC 3.2.2.27]
- NFX46_36755: exodeoxyribonuclease III [K01142; EC 3.1.11.2]
- NFX46_10865: exodeoxyribonuclease III [K01142; EC 3.1.11.2]
- NFX46_31355: deoxyribonuclease IV [K01151; EC 3.1.21.2]
- polA (NFX46_30745): DNA polymerase I [K02335; EC 2.7.7.7]
- ligA (NFX46_26195): NAD-dependent DNA ligase LigA [K01972; EC 6.5.1.2]
- ligA (NFX46_07355): NAD-dependent DNA ligase LigA [K01972; EC 6.5.1.2]
